EMBL GEMs Nocardioides insulae DSM 17944: genome-scale metabolic model of Nocardioides insulae DSM 17944
Built automatically with CarveMe from the RefSeq genome (Machado et al. 2018, PMID 30192979).

The model has 1403 reactions, 1023 metabolites and 806 genes. Metabolites by compartment: cytosol 766, periplasm 134, extracellular space 123.
The model file names no subsystems; reactions are grouped by the subsystem or pathway that their identifiers have in BiGG, VMH, KEGG or MetaCyc, so a group may be only a fragment of its pathway.

Subsystems (reactions, genes):
- Exchange and demand reactions: 127, 0
- Cofactor and Prosthetic Group Biosynthesis: 125, 113
- Cell Envelope Biosynthesis: 115, 52
- Transport, Inner Membrane: 109, 68
- Glycerophospholipid metabolism: 83, 20
- Alternate Carbon Metabolism: 83, 70
- Transport: 71, 67
- Nucleotide Salvage Pathway: 71, 47
- Membrane Lipid Metabolism: 51, 29
- Transport, Outer Membrane Porin: 30, 0
- Inorganic Ion Transport and Metabolism: 29, 19
- Arginine and proline metabolism: 26, 25
- Transport, extracellular: 26, 19
- Tyrosine, Tryptophan, and Phenylalanine Metabolism: 22, 22
- Purine and Pyrimidine Biosynthesis: 20, 22
- Methionine Metabolism: 17, 13
- Reactions with no subsystem: 17, 13
- Glycolysis / Gluconeogenesis: 16, 28
- Histidine metabolism: 16, 16
- Oxidative Phosphorylation: 16, 31
- Valine, leucine, and isoleucine metabolism: 15, 14
- Folate Metabolism: 14, 14
- PHAs Metabolism: 14, 3
- Threonine and Lysine Metabolism: 13, 19
- Citric Acid Cycle: 12, 14
- Carbohydrates and related molecules: 11, 4
- Pentose phosphate pathway: 11, 13
- Pyruvate metabolism: 10, 12
- Transport, Outer Membrane: 9, 0
- Fatty Acid Metabolism: 9, 6
- Glycine and Serine Metabolism: 9, 10
- Aromatic Compounds Degradation, B Ketoadipate pathway: 8, 9
- Cysteine Metabolism: 8, 15
- Redox Metabolism: 8, 7
- 4 hydroxyphenylacetate catabolism: 7, 2
- Vitamins and Cofactor Biosynthesis: 7, 5
- Lysine metabolism: 6, 5
- Tyrosine metabolism: 5, 5
- Lipids: 5, 5
- Sulfur metabolism: 5, 3
- Nitrogen metabolism: 5, 3
- Glutamate metabolism: 5, 6
- TCA cycle: 4, 6
- Amino Acid Metabolism: 4, 6
- Methylglyoxal Metabolism: 4, 7
- Aromatic Compound degradation: 4, 3
- Polyprenyl Metabolism: 4, 1
- Valine, leucine and isoleucine degradation: 4, 4
- Amino acids and related molecules: 4, 2
- Murein Biosynthesis: 4, 3
- Anaplerotic Reactions: 4, 4
- Fatty Acid Degradation: 3, 8
- Murein Recycling: 3, 2
- Alanine and Aspartate Metabolism: 3, 4
- Fatty acid activation: 3, 5
- Energy Metabolism: 3, 4
- Phosphate and sulfur: 3, 1
- Membrane bioenergetics: 3, 3
- Central Metabolism: 3, 7
- Putative Transporters: 3, 2
- Glyoxylate and dicarboxylate metabolism: 3, 4
- Glycine, serine, alanine, and threonine metabolism: 3, 3
- Propanoate metabolism: 2, 6
- Nucleotide Metabolism: 2, 2
- Nucleotides: 2, 3
- Purine synthesis: 2, 1
- Glycerolipid metabolism: 2, 3
- Glycine, serine and threonine metabolism: 2, 3
- Alternate Carbon and Nitrogen source, Amines and Polyamines Metabolism: 2, 3
- Butanoate metabolism: 2, 1
- Other Amino Acid Metabolism: 2, 4
- Riboflavin metabolism: 2, 2
- Galactose metabolism: 2, 0
- NAD Metabolism: 2, 1
- Biomass and maintenance functions: 2, 3
- Gluconeogenesis: 2, 5
- Respiration: 2, 2
- Fructose and mannose metabolism: 2, 2
- Cofactor Metabolism: 2, 2
- Benzoate degradation: 1, 3
- Aminosugars metabolism: 1, 1
- Thiamine metabolism: 1, 1
- Coenzymes and prosthetic groups: 1, 1
- IMP Biosynthesis: 1, 3
- Ubiquinone Biosynthesis: 1, 1
- Pyrimidine metabolism: 1, 1
- Folate biosynthesis: 1, 1
- UTP/CTP de novo Synthesis: 1, 1
- Phenylacetyl-CoA pathway: 1, 3
- Methane metabolism: 1, 2
- Respiratory chain: 1, 2
- One carbon pool by folate: 1, 1
- Glyoxylate Metabolism: 1, 2
- Glutathione metabolism: 1, 1
- Inositol phosphate metabolism: 1, 1
- 1 2 Propanediol Catabolism: 1, 0
- Starch and sucrose metabolism: 1, 1
- Nicotinate and nicotinamide metabolism: 1, 1
- Channel-type facilitator: 1, 1
- Purine metabolism: 1, 1
- Other: 1, 0
- Photorespiration/Glyoxylate Degredation: 1, 0
- Phenylalanine metabolism: 1, 5
- CoA Biosynthesis: 1, 1
- Vitamin B6 metabolism: 1, 1
- Secondary transporters: 1, 0
- Oxidoreduction of electron transfer metabolites: 1, 1
- SUCC transport: 1, 1
- Lipopolysaccharide biosynthesis: 1, 1
- Cofactor and Prosthetic Group Metabolism: 1, 4
- Tryptophan metabolism: 1, 3
- Aminosugar metabolism: 1, 1
- Nucleotides and nucleic acids: 1, 0

Biomass reaction Biomass reaction: 0.000215957 10-Formyltetrahydrofolate + 0.497466 L-Alanine + 0.000215957 S-Adenosyl-L-methionine + 0.286451 L-Arginine + 0.233442 L-Asparagine + 0.233442 L-Aspartate + 52.4155 ATP + 0.00504062 Calcium + 0.00504062 Chloride + 0.000557809 Coenzyme A + 9.68419e-05 Co2+ + 0.129292 CTP + 0.000686609 Cu2+ + 0.0886878 L-Cysteine + 0.0253397 DATP + 0.0261638 DCTP + 0.0261638 DGTP + 0.0253397 DTTP + 0.000215957 Flavin adenine dinucleotide oxidized + 0.00650293 Fe2+ + 0.00756142 Fe3+ + 0.254849 L-Glutamine + 0.254849 L-Glutamate + 0.59329 Glycine + 0.208303 GTP + 47.0666 H2O + 0.0917461 L-Histidine + 0.281354 L-Isoleucine + 0.189029 Potassium + 0.436303 L-Leucine + 0.332324 L-Lysine + 0.148832 L-Methionine + 0.00840103 Magnesium + 0.000215957 5,10-Methylenetetrahydrofolate + 0.000669178 Mn2+ + 9.68419e-05 Menaquinol 8 + 0.00177318 Nicotinamide adenine dinucleotide + 0.000432883 Nicotinamide adenine dinucleotide phosphate + 0.179414 L-Phenylalanine + 0.214074 L-Proline + 0.000215957 Pyridoxal 5'-phosphate + 0.000215957 Riboflavin + 0.208977 L-Serine + 0.004201 Sulfate + 0.000215957 5,6,7,8-Tetrahydrofolate + 0.000215957 Thiamine diphosphate + 0.245675 L-Threonine + 0.0550478 L-Tryptophan + 0.133541 L-Tyrosine + 0.0968419 Undecaprenyl-diphospho-N-acetylmuramoyl-(N-acetylglucosamine)-L-ala-D-glu-meso-2,6-diaminopimeloyl-D-ala-D-ala + 0.139553 UTP + 0.409798 L-Valine + 0.000330231 Zinc => 52.2462 ADP + 52.2462 H+ + 52.242 Phosphate + 0.749462 Diphosphate